Cysteine biosynthesis in Fuscovulum blasticum 285

Genome GCF_003071405.1 (Alphaproteobacteria); 7 of 8 orthologous groups present.

- MET3, Sulfate adenylyltransferase small subunit (COG2046; EC 2.7.7.4): B6K69_RS08465 (WP_108644849.1, 689 aa)
- CysC, Adenylylsulfate kinase (COG0529; EC 2.7.1.25): B6K69_RS08465 (WP_108644849.1, 689 aa)
- CysH, Phosphoadenylyl sulfate (PAPS) reductase (COG0175; EC 1.8.4.8): B6K69_RS03265 (WP_107674552.1, 249 aa)
- CysJ, Sulfite reductase alpha subunit (flavoprotein) (COG0369; EC 1.8.1.2): B6K69_RS09345 (WP_108643588.1, 735 aa)
- CysI, Sulfite reductase beta subunit (hemoprotein) (COG0155; EC 1.8.1.2): B6K69_RS03260 (WP_108642764.1, 555 aa)
- CysE, Serine acetyltransferase (COG1045; EC 2.3.1.30): B6K69_RS01065 (WP_107673094.1, 268 aa), B6K69_RS13430 (WP_228156736.1, 300 aa)
- CysK, Cysteine synthase (COG0031; EC 2.5.1.47): B6K69_RS15295 (WP_108644410.1, 324 aa), B6K69_RS16990 (WP_108644647.1, 344 aa)
Not found in this genome: CysN (COG2895)
